Heme A biosynthesis in Oharaeibacter diazotrophicus

Class: Porphyrin-containing compound metabolism. Proteins placed by automatic annotation (unreviewed entries).

Sub-pathway: heme A from heme O
Step 1 of 1: heme a synthase (EC 1.17.99.9). Genes: ctaA (EDD54_0439, A0A4R6RJC0)
  Fe(II)-heme o + 2 A + H2O = Fe(II)-heme a + 2 AH2 [RHEA:63388]
